Reactions with no subsystem in Pontibaca methylaminivorans DSM 21219
Subsystem of EMBL GEMs Pontibaca methylaminivorans DSM 21219, a genome-scale metabolic model of Pontibaca methylaminivorans DSM 21219. It holds 12 reactions and 9 genes.

- H+ + NADH + Ammonium + Pyruvate -> L-Alanine + H2O + NAD+ in the cytosol. L-alanine dehydrogenase (EC 1.4.1.1), encoded by WP_076650382.1.
- 0.000215957 10-Formyltetrahydrofolate + 0.497466 L-Alanine + 0.000215957 S-Adenosyl-L-methionine + 0.286451 L-Arginine + 0.233442 L-Asparagine + 0.233442 L-Aspartate + 52.4155 ATP + 0.00504062 Calcium + 0.00504062 Chloride + 0.000557809 CoA + 9.68419e-05 Co2+ + 0.129292 CTP + 0.000686609 Cu2+ + 0.0886878 L-Cysteine + 0.0253397 DATP + 0.0261638 DCTP + 0.0261638 DGTP + 0.0253397 DTTP + 0.000215957 FAD + 0.00650293 Fe2+ + 0.00756142 Fe3+ + 0.254849 L-Glutamine + 0.254849 L-Glutamate + 0.59329 Glycine + 0.208303 GTP + 47.0666 H2O + 0.0917461 L-Histidine + 0.281354 L-Isoleucine + 0.189029 Potassium + 0.436303 L-Leucine + 0.332324 L-Lysine + 0.148832 L-Methionine + 0.00840103 Magnesium + 0.000215957 5,10-Methylenetetrahydrofolate + 0.000669178 Mn2+ + 9.68419e-05 Menaquinol 8 + 0.00177318 NAD+ + 0.000432883 NADP+ + 0.179414 L-Phenylalanine + 0.214074 L-Proline + 0.000215957 Pyridoxal 5'-phosphate + 0.000215957 Riboflavin + 0.208977 L-Serine + 0.004201 Sulfate + 0.000215957 5,6,7,8-Tetrahydrofolate + 0.000215957 Thiamine diphosphate + 0.245675 L-Threonine + 0.0550478 L-Tryptophan + 0.133541 L-Tyrosine + 0.0968419 Undecaprenyl-diphospho-N-acetylmuramoyl-(N-acetylglucosamine)-L-ala-D-glu-meso-2,6-diaminopimeloyl-D-ala-D-ala + 0.139553 UTP + 0.409798 L-Valine + 0.000330231 Zinc -> 52.2462 ADP + 52.2462 H+ + 52.242 Phosphate + 0.749462 Diphosphate in the cytosol. Biomass reaction, no gene assigned.
- NAD+ + 1-Propanol <-> H+ + NADH + Propanal in the cytosol. Alcohol dehydrogenase (propanol) (EC 1.1.1.202), encoded by WP_076648894.1.
- Arsenate + Reduced thioredoxin -> Arsenite + H2O + Oxidized thioredoxin in the cytosol. Arsenate reductase (thioredoxin) (EC 1.20.4.4), encoded by WP_076646540.1.
- (S)-3-Hydroxydodecanoyl-CoA <-> H2O + Trans Dodec 2 enoyl CoA in the cytosol. 3 hydroxyacyl CoA dehydratase  3 hydroxydodecanoyl CoA, encoded by WP_076649350.1.
- Glutaredoxin (oxidized) + 2 Reduced glutathione -> Glutaredoxin (reduced) + Oxidized glutathione in the cytosol. Glutaredoxin reductase (EC 1.8.4.2), encoded by WP_076648766.1.
- 2 Reduced glutathione + S-Sulfo-L-cysteine <-> L-Cysteine + Oxidized glutathione + H+ + Sulfite in the cytosol. SCYSSL, no gene assigned.
- Acetoacetyl-CoA + H+ + NADH <-> NAD+ + S 3 Hydroxybutyryl CoA in the cytosol. 3 hydroxyacyl CoA dehydrogenase  acetoacetyl CoA, encoded by WP_076648575.1.
- S 3 Hydroxybutyryl CoA <-> Crotonoyl-CoA + H2O in the cytosol. 3 hydroxyacyl CoA dehydratase  3 hydroxybutanoyl CoA, encoded by WP_076649350.1.
- 3-Phospho-D-glyceroyl phosphate + ADP <-> 3-Phospho-D-glycerate + ATP in the cytosol. Phosphoglycerate kinase, encoded by WP_076649972.1.
- 3-Phospho-D-glycerate <-> D-Glycerate 2-phosphate in the cytosol. Phosphoglycerate mutase (EC 5.4.2.12), encoded by WP_076649539.1.
- L-Glutamate + N-Succinyl-2-L-amino-6-oxoheptanedioate -> 2-Oxoglutarate + N-Succinyl-LL-2,6-diaminoheptanedioate in the cytosol. Succinyldiaminopimelate transaminase (EC 2.6.1.17), encoded by WP_076650357.1.